Glyoxylate cycle in Sphingomonas jeddahensis

Class: Carbohydrate metabolism. Proteins placed by automatic annotation (unreviewed entries).

Sub-pathway: (S)-malate from isocitrate
Step 2 of 2: malate synthase (EC 2.3.3.9). Genes: glcB (SPHI_28300, A0A1V2ERR5)
  glyoxylate + acetyl-CoA + H2O = (S)-malate + CoA + H(+) [RHEA:18181]
